Organism: Lactuca sativa
Source: MapMan bin assignment (PLAZA 5.0)

Component MTA (1):
Lsat_1_v5_gn_3_13660

Component MTB (1):
Lsat_1_v5_gn_8_20461

Regulatory component FIP37 (2):
Lsat_1_v5_gn_1_28101, Lsat_1_v5_gn_4_76300

Regulatory component VIR (1):
Lsat_1_v5_gn_6_33801

MapMan bin: RNA processing > RNA modification > mRNA methylation > adenosine N6-methylation > adenosine N6-methyltransferase complex
Identifier: 16.5.8.1.1
Parent bin: RNA processing > RNA modification > mRNA methylation > adenosine N6-methylation
Child terms with annotated genes: RNA processing > RNA modification > mRNA methylation > adenosine N6-methylation > adenosine N6-methyltransferase complex > component MTA (1); RNA processing > RNA modification > mRNA methylation > adenosine N6-methylation > adenosine N6-methyltransferase complex > component MTB (1); RNA processing > RNA modification > mRNA methylation > adenosine N6-methylation > adenosine N6-methyltransferase complex > regulatory component FIP37 (2); RNA processing > RNA modification > mRNA methylation > adenosine N6-methylation > adenosine N6-methyltransferase complex > regulatory component VIR (1)
